Organism: Bodo saltans. Proteins placed by automatic annotation (unreviewed entries).

Member: ribonucleoside-diphosphate reductase (EC 1.17.4.1). Genes: BSAL_71755 (A0A0S4IWY8)
  a 2'-deoxyribonucleoside 5'-diphosphate + [thioredoxin]-disulfide + H2O = a ribonucleoside 5'-diphosphate + [thioredoxin]-dithiol [RHEA:23252]

Pathway: DNA replication (genetic information processing) in Bodo saltans.
